# Spipo12G0002000 targets (part 2 of 3)

Organism: Spirodela polyrhiza
Source: PlantRegMap
Method: promoter scan with the factor's binding motif, no further support

Genes with the motif in their promoter, continued:
Spipo17G0023200, Spipo17G0023500, Spipo17G0023900, Spipo17G0024000, Spipo17G0025900, Spipo17G0026100, Spipo17G0026200, Spipo17G0026300, Spipo17G0026500, Spipo17G0026700, Spipo17G0027000, Spipo17G0027200, Spipo17G0027400, Spipo17G0027500, Spipo17G0028300, Spipo17G0028400, Spipo17G0028600, Spipo17G0028700, Spipo17G0028900, Spipo17G0029100, Spipo17G0029200, Spipo17G0029300, Spipo17G0029600, Spipo17G0029700, Spipo17G0030500,
Spipo17G0030700, Spipo17G0030800, Spipo17G0031700, Spipo17G0033500, Spipo17G0033600, Spipo17G0034600, Spipo17G0037600, Spipo17G0038000, Spipo17G0038200, Spipo17G0038700, Spipo17G0038800, Spipo17G0039800, Spipo17G0039900, Spipo17G0040600, Spipo17G0040700, Spipo17G0041300, Spipo17G0042200, Spipo17G0042500, Spipo17G0043100, Spipo17G0043300, Spipo17G0044000, Spipo17G0045100, Spipo17G0045200, Spipo17G0045300, Spipo17G0045600,
Spipo17G0045700, Spipo17G0045800, Spipo17G0046100, Spipo17G0046200, Spipo17G0046300, Spipo17G0046400, Spipo17G0046900, Spipo17G0047000, Spipo17G0047300, Spipo17G0047400, Spipo17G0047600, Spipo17G0047700, Spipo17G0048000, Spipo17G0048400, Spipo17G0050300, Spipo17G0050400, Spipo18G0000100, Spipo18G0003600, Spipo18G0004600, Spipo18G0005100, Spipo18G0006200, Spipo18G0006400, Spipo18G0006500, Spipo18G0006600, Spipo18G0006700,
Spipo18G0007800, Spipo18G0007900, Spipo18G0008400, Spipo18G0009300, Spipo18G0010300, Spipo18G0011100, Spipo18G0011200, Spipo18G0011400, Spipo18G0011600, Spipo18G0012200, Spipo18G0012300, Spipo18G0012500, Spipo18G0012600, Spipo18G0012800, Spipo18G0013900, Spipo18G0014600, Spipo18G0015200, Spipo18G0015800, Spipo18G0016100, Spipo18G0016400, Spipo18G0016800, Spipo18G0017100, Spipo18G0018500, Spipo18G0018600, Spipo18G0018800,
Spipo18G0018900, Spipo18G0019100, Spipo18G0019400, Spipo18G0019500, Spipo18G0019600, Spipo18G0019700, Spipo18G0020600, Spipo18G0020800, Spipo18G0021600, Spipo18G0021700, Spipo18G0023200, Spipo18G0023500, Spipo18G0023600, Spipo18G0023700, Spipo18G0023800, Spipo18G0024200, Spipo18G0024700, Spipo18G0025300, Spipo18G0026000, Spipo18G0026200, Spipo18G0027400, Spipo18G0027600, Spipo18G0027700, Spipo18G0028200, Spipo18G0028400,
Spipo18G0028600, Spipo18G0029100, Spipo18G0029200, Spipo18G0029400, Spipo18G0029500, Spipo18G0029800, Spipo18G0029900, Spipo18G0030600, Spipo18G0030700, Spipo18G0030800, Spipo18G0031300, Spipo18G0031900, Spipo18G0033300, Spipo18G0033400, Spipo18G0033700, Spipo18G0034000, Spipo18G0034200, Spipo18G0034300, Spipo18G0034600, Spipo18G0034700, Spipo18G0034900, Spipo18G0036100, Spipo18G0036400, Spipo18G0036500, Spipo18G0037100,
Spipo18G0037500, Spipo18G0038100, Spipo18G0038400, Spipo18G0038500, Spipo19G0000900, Spipo19G0001500, Spipo19G0001800, Spipo19G0001900, Spipo19G0002000, Spipo19G0002100, Spipo19G0005200, Spipo19G0005300, Spipo19G0005500, Spipo19G0005800, Spipo19G0006100, Spipo19G0006400, Spipo19G0007500, Spipo19G0007700, Spipo19G0008100, Spipo19G0008300, Spipo19G0008400, Spipo19G0008500, Spipo19G0008600, Spipo19G0009200, Spipo19G0009900,
Spipo19G0011500, Spipo19G0011700, Spipo19G0013600, Spipo19G0014400, Spipo19G0014500, Spipo19G0014600, Spipo19G0014800, Spipo19G0015100, Spipo19G0015600, Spipo19G0016100, Spipo19G0016200, Spipo19G0016400, Spipo19G0016600, Spipo19G0017400, Spipo19G0017900, Spipo19G0018700, Spipo19G0019100, Spipo19G0019400, Spipo19G0019500, Spipo19G0019700, Spipo19G0020400, Spipo19G0020600, Spipo19G0020700, Spipo19G0020800, Spipo19G0020900,
Spipo19G0021200, Spipo19G0021500, Spipo19G0021800, Spipo19G0022100, Spipo19G0022600, Spipo19G0022700, Spipo19G0022800, Spipo19G0023100, Spipo19G0023900, Spipo19G0024300, Spipo19G0024600, Spipo19G0025700, Spipo19G0025800, Spipo19G0026000, Spipo19G0026600, Spipo19G0026900, Spipo19G0027000, Spipo19G0027500, Spipo19G0028200, Spipo19G0028600, Spipo19G0029200, Spipo19G0029900, Spipo19G0030600, Spipo19G0030700, Spipo19G0030800,
Spipo19G0032300, Spipo19G0032400, Spipo19G0032800, Spipo19G0033000, Spipo19G0033100, Spipo19G0033800, Spipo19G0034200, Spipo19G0034300, Spipo19G0034400, Spipo19G0035900, Spipo19G0036500, Spipo19G0037200, Spipo19G0037300, Spipo19G0037600, Spipo19G0037800, Spipo19G0038000, Spipo1G0000500, Spipo1G0001300, Spipo1G0002100, Spipo1G0002300, Spipo1G0002500, Spipo1G0002900, Spipo1G0003100, Spipo1G0003300, Spipo1G0003400,
Spipo1G0003500, Spipo1G0004700, Spipo1G0005500, Spipo1G0006000, Spipo1G0006200, Spipo1G0007200, Spipo1G0007700, Spipo1G0007900, Spipo1G0008500, Spipo1G0010100, Spipo1G0010300, Spipo1G0010400, Spipo1G0010500, Spipo1G0010700, Spipo1G0011000, Spipo1G0012700, Spipo1G0013000, Spipo1G0013100, Spipo1G0013300, Spipo1G0015000, Spipo1G0015100, Spipo1G0015300, Spipo1G0015400, Spipo1G0015800, Spipo1G0015900,
Spipo1G0016000, Spipo1G0016100, Spipo1G0017000, Spipo1G0017100, Spipo1G0017200, Spipo1G0017500, Spipo1G0018100, Spipo1G0018200, Spipo1G0018300, Spipo1G0018400, Spipo1G0019100, Spipo1G0019200, Spipo1G0019300, Spipo1G0019400, Spipo1G0019700, Spipo1G0020000, Spipo1G0021100, Spipo1G0021300, Spipo1G0021600, Spipo1G0022300, Spipo1G0023100, Spipo1G0024800, Spipo1G0024900, Spipo1G0025100, Spipo1G0025500,
Spipo1G0025900, Spipo1G0026000, Spipo1G0026900, Spipo1G0027100, Spipo1G0027400, Spipo1G0027600, Spipo1G0028600, Spipo1G0029100, Spipo1G0029200, Spipo1G0029800, Spipo1G0029900, Spipo1G0030000, Spipo1G0030200, Spipo1G0030500, Spipo1G0031600, Spipo1G0032000, Spipo1G0032600, Spipo1G0034900, Spipo1G0035600, Spipo1G0036100, Spipo1G0036500, Spipo1G0036700, Spipo1G0037900, Spipo1G0038800, Spipo1G0038900,
Spipo1G0039100, Spipo1G0039600, Spipo1G0039700, Spipo1G0039800, Spipo1G0040100, Spipo1G0040300, Spipo1G0040400, Spipo1G0040800, Spipo1G0041900, Spipo1G0042600, Spipo1G0042700, Spipo1G0043000, Spipo1G0043200, Spipo1G0044100, Spipo1G0044200, Spipo1G0044500, Spipo1G0044600, Spipo1G0045800, Spipo1G0046300, Spipo1G0046800, Spipo1G0046900, Spipo1G0047500, Spipo1G0048100, Spipo1G0048400, Spipo1G0048900,
Spipo1G0049700, Spipo1G0050100, Spipo1G0051300, Spipo1G0051400, Spipo1G0053300, Spipo1G0055400, Spipo1G0055700, Spipo1G0056100, Spipo1G0056400, Spipo1G0056700, Spipo1G0057200, Spipo1G0058000, Spipo1G0058100, Spipo1G0058200, Spipo1G0058900, Spipo1G0059300, Spipo1G0059700, Spipo1G0061100, Spipo1G0062000, Spipo1G0062100, Spipo1G0062500, Spipo1G0062600, Spipo1G0062800, Spipo1G0063100, Spipo1G0063400,
Spipo1G0063900, Spipo1G0064500, Spipo1G0065200, Spipo1G0065400, Spipo1G0065900, Spipo1G0066300, Spipo1G0066400, Spipo1G0067100, Spipo1G0067200, Spipo1G0067300, Spipo1G0067800, Spipo1G0067900, Spipo1G0068100, Spipo1G0068200, Spipo1G0068400, Spipo1G0068500, Spipo1G0068700, Spipo1G0068800, Spipo1G0069700, Spipo1G0070900, Spipo1G0071400, Spipo1G0071500, Spipo1G0071800, Spipo1G0072100, Spipo1G0072300,
Spipo1G0072400, Spipo1G0072600, Spipo1G0072800, Spipo1G0073000, Spipo1G0073300, Spipo1G0074700, Spipo1G0075400, Spipo1G0076200, Spipo1G0076300, Spipo1G0076500, Spipo1G0076800, Spipo1G0077000, Spipo1G0078400, Spipo1G0079300, Spipo1G0079500, Spipo1G0080100, Spipo1G0080600, Spipo1G0081200, Spipo1G0081800, Spipo1G0081900, Spipo1G0082000, Spipo1G0082100, Spipo1G0082300, Spipo1G0082800, Spipo1G0083600,
Spipo1G0084100, Spipo1G0084200, Spipo1G0085200, Spipo1G0085600, Spipo1G0085700, Spipo1G0085900, Spipo1G0086000, Spipo1G0086100, Spipo1G0086200, Spipo1G0086900, Spipo1G0087300, Spipo1G0087600, Spipo1G0087700, Spipo1G0088200, Spipo1G0088400, Spipo1G0088600, Spipo1G0088700, Spipo1G0088800, Spipo1G0089500, Spipo1G0090200, Spipo1G0090300, Spipo1G0090600, Spipo1G0090700, Spipo1G0090900, Spipo1G0091100,
Spipo1G0091400, Spipo1G0091600, Spipo1G0091800, Spipo1G0092100, Spipo1G0092400, Spipo1G0092500, Spipo1G0092700, Spipo1G0093100, Spipo1G0093200, Spipo1G0094000, Spipo1G0094100, Spipo1G0094600, Spipo1G0094800, Spipo1G0095200, Spipo1G0095400, Spipo1G0096500, Spipo1G0096800, Spipo1G0097300, Spipo1G0097400, Spipo1G0097600, Spipo1G0098800, Spipo1G0099100, Spipo1G0099500, Spipo1G0100000, Spipo1G0100200,
Spipo1G0100400, Spipo1G0100700, Spipo1G0100800, Spipo1G0102000, Spipo1G0102100, Spipo1G0102500, Spipo1G0102900, Spipo1G0103300, Spipo1G0103400, Spipo1G0104100, Spipo1G0104600, Spipo1G0104700, Spipo1G0105100, Spipo1G0105700, Spipo1G0105800, Spipo1G0107200, Spipo1G0107300, Spipo1G0107700, Spipo1G0108200, Spipo1G0108900, Spipo1G0110200, Spipo1G0111700, Spipo1G0111800, Spipo1G0111900, Spipo1G0112100,
Spipo1G0112500, Spipo1G0112700, Spipo1G0114000, Spipo1G0117300, Spipo1G0117400, Spipo1G0117600, Spipo1G0117700, Spipo1G0117800, Spipo1G0119600, Spipo1G0120700, Spipo1G0120800, Spipo1G0120900, Spipo1G0121200, Spipo1G0121300, Spipo1G0121500, Spipo1G0122300, Spipo1G0122400, Spipo1G0122900, Spipo1G0123300, Spipo1G0123500, Spipo1G0123700, Spipo1G0124100, Spipo1G0124200, Spipo1G0125800, Spipo1G0126100,
Spipo20G0000600, Spipo20G0001000, Spipo20G0002400, Spipo20G0003200, Spipo20G0003500, Spipo20G0003900, Spipo20G0004700, Spipo20G0006800, Spipo20G0006900, Spipo20G0007100, Spipo20G0007600, Spipo20G0007700, Spipo20G0008200, Spipo20G0008300, Spipo20G0008400, Spipo20G0008500, Spipo20G0008600, Spipo20G0008800, Spipo20G0009000, Spipo20G0009300, Spipo20G0009700, Spipo20G0009900, Spipo20G0010000, Spipo20G0010200, Spipo20G0010500,
Spipo20G0010900, Spipo20G0011000, Spipo20G0011100, Spipo20G0011200, Spipo20G0011500, Spipo20G0011700, Spipo20G0011900, Spipo20G0012200, Spipo20G0012300, Spipo20G0012500, Spipo20G0013100, Spipo20G0013200, Spipo20G0013500, Spipo20G0013900, Spipo20G0014100, Spipo20G0014200, Spipo20G0014600, Spipo20G0014800, Spipo20G0015500, Spipo20G0016500, Spipo20G0016800, Spipo20G0016900, Spipo20G0017100, Spipo20G0017200, Spipo20G0018000,
Spipo20G0018300, Spipo20G0019300, Spipo20G0019400, Spipo20G0019500, Spipo20G0020000, Spipo20G0021300, Spipo20G0021800, Spipo20G0022300, Spipo20G0022400, Spipo20G0022600, Spipo20G0022900, Spipo20G0023300, Spipo20G0023400, Spipo20G0023500, Spipo20G0023900, Spipo20G0024200, Spipo20G0024400, Spipo20G0024500, Spipo20G0024600, Spipo20G0024700, Spipo20G0025000, Spipo20G0025200, Spipo20G0025500, Spipo20G0025700, Spipo20G0025800,
Spipo20G0027500, Spipo20G0027900, Spipo20G0028000, Spipo20G0028100, Spipo20G0028400, Spipo20G0028800, Spipo20G0028900, Spipo20G0029300, Spipo20G0029400, Spipo20G0029800, Spipo20G0030000, Spipo20G0030600, Spipo20G0030700, Spipo20G0032800, Spipo20G0033000, Spipo20G0033600, Spipo20G0033900, Spipo20G0034000, Spipo20G0034100, Spipo20G0034600, Spipo20G0034800, Spipo20G0034900, Spipo20G0035100, Spipo20G0035200, Spipo20G0035700,
Spipo20G0035900, Spipo20G0036000, Spipo20G0036100, Spipo20G0036200, Spipo20G0036300, Spipo20G0036700, Spipo20G0037200, Spipo20G0037400, Spipo20G0037500, Spipo20G0037600, Spipo20G0037700, Spipo21G0000500, Spipo21G0000900, Spipo21G0001100, Spipo21G0001300, Spipo21G0001600, Spipo21G0001900, Spipo21G0002100, Spipo21G0002200, Spipo21G0003400, Spipo21G0004200, Spipo21G0004300, Spipo21G0005300, Spipo21G0006000, Spipo21G0006100,
Spipo21G0007400, Spipo21G0007500, Spipo21G0007600, Spipo21G0007900, Spipo21G0008200, Spipo21G0009000, Spipo21G0009200, Spipo21G0009400, Spipo21G0009900, Spipo21G0012600, Spipo21G0013400, Spipo21G0014600, Spipo21G0014700, Spipo21G0015200, Spipo21G0015500, Spipo21G0015700, Spipo21G0015900, Spipo21G0017000, Spipo21G0017100, Spipo21G0017500, Spipo21G0017800, Spipo21G0018100, Spipo21G0019800, Spipo21G0020500, Spipo21G0022000,
Spipo21G0022700, Spipo21G0023200, Spipo21G0023600, Spipo21G0023700, Spipo21G0024800, Spipo21G0025000, Spipo21G0025900, Spipo21G0026000, Spipo21G0026900, Spipo21G0027000, Spipo21G0027300, Spipo21G0027400, Spipo21G0028100, Spipo21G0028500, Spipo21G0028600, Spipo21G0029000, Spipo21G0031500, Spipo21G0034100, Spipo21G0034500, Spipo21G0034700, Spipo21G0034800, Spipo21G0034900, Spipo21G0035200, Spipo21G0035400, Spipo21G0039100,
Spipo21G0042900, Spipo21G0043500, Spipo22G0000200, Spipo22G0000400, Spipo22G0000500, Spipo22G0001000, Spipo22G0001200, Spipo22G0001300, Spipo22G0001400, Spipo22G0001800, Spipo22G0002300, Spipo22G0002900, Spipo22G0003200, Spipo22G0003800, Spipo22G0004000, Spipo22G0004100, Spipo22G0004200, Spipo22G0004600, Spipo22G0004800, Spipo22G0005100, Spipo22G0005200, Spipo22G0005600, Spipo22G0005700, Spipo22G0006400, Spipo22G0007100,
Spipo22G0007400, Spipo22G0007900, Spipo22G0008200, Spipo22G0008300, Spipo22G0008900, Spipo22G0009100, Spipo22G0010100, Spipo22G0010600, Spipo22G0010800, Spipo22G0010900, Spipo22G0011100, Spipo22G0011300, Spipo22G0011600, Spipo22G0011800, Spipo22G0012200, Spipo22G0012300, Spipo22G0012400, Spipo22G0012500, Spipo22G0012800, Spipo22G0012900, Spipo22G0013000, Spipo22G0013200, Spipo22G0013700, Spipo22G0014800, Spipo22G0014900,
Spipo22G0015200, Spipo22G0015300, Spipo22G0015700, Spipo22G0016400, Spipo22G0017400, Spipo22G0017500, Spipo22G0017600, Spipo22G0017800, Spipo22G0018200, Spipo22G0018500, Spipo22G0018800, Spipo22G0020100, Spipo22G0021400, Spipo22G0022200, Spipo22G0022300, Spipo22G0022400, Spipo22G0024100, Spipo22G0024500, Spipo22G0024800, Spipo22G0025000, Spipo22G0026300, Spipo22G0026700, Spipo22G0026900, Spipo22G0027100, Spipo22G0027700,
Spipo22G0027800, Spipo22G0027900, Spipo22G0028200, Spipo22G0028400, Spipo22G0028700, Spipo22G0028900, Spipo22G0029200, Spipo22G0029400, Spipo22G0031000, Spipo22G0031700, Spipo22G0031800, Spipo22G0032100, Spipo22G0032800, Spipo22G0034500, Spipo22G0034600, Spipo22G0035000, Spipo22G0035700, Spipo22G0036400, Spipo22G0036700, Spipo22G0036900, Spipo22G0037700, Spipo22G0038100, Spipo22G0038200, Spipo22G0038300, Spipo22G0038600,
Spipo22G0038700, Spipo22G0038800, Spipo22G0039000, Spipo22G0039500, Spipo22G0039600, Spipo22G0039700, Spipo22G0039900, Spipo22G0040300, Spipo22G0040500, Spipo22G0040600, Spipo22G0040800, Spipo22G0041700, Spipo22G0041900, Spipo22G0042000, Spipo22G0042600, Spipo22G0043700, Spipo22G0044000, Spipo22G0044100, Spipo22G0044300, Spipo22G0044500, Spipo23G0000600, Spipo23G0000900, Spipo23G0001100, Spipo23G0001400, Spipo23G0001700,
Spipo23G0002100, Spipo23G0002400, Spipo23G0002800, Spipo23G0002900, Spipo23G0004100, Spipo23G0004500, Spipo23G0005800, Spipo23G0006100, Spipo23G0006700, Spipo23G0007500, Spipo23G0007600, Spipo23G0007900, Spipo23G0009400, Spipo23G0010200, Spipo23G0010400, Spipo23G0010500, Spipo23G0010800, Spipo23G0011900, Spipo23G0012200, Spipo23G0012900, Spipo23G0013000, Spipo23G0013400, Spipo23G0014500, Spipo23G0014700, Spipo23G0014800,
Spipo23G0015200, Spipo23G0016600, Spipo23G0016800, Spipo23G0017100, Spipo23G0017300, Spipo23G0017400, Spipo23G0017600, Spipo23G0017800, Spipo23G0018100, Spipo23G0018300, Spipo23G0018600, Spipo23G0019400, Spipo23G0019600, Spipo23G0019700, Spipo23G0019800, Spipo23G0019900, Spipo23G0020200, Spipo23G0021400, Spipo23G0021800, Spipo23G0022600, Spipo23G0022900, Spipo23G0023100, Spipo23G0023200, Spipo23G0024100, Spipo23G0024400,
Spipo23G0024500, Spipo23G0024600, Spipo23G0024700, Spipo23G0024800, Spipo23G0025100, Spipo23G0026300, Spipo23G0026700, Spipo23G0027400, Spipo23G0028200, Spipo23G0028600, Spipo23G0029500, Spipo23G0029900, Spipo23G0030400, Spipo23G0031000, Spipo23G0031100, Spipo23G0031900, Spipo23G0032000, Spipo23G0032100, Spipo23G0033400, Spipo23G0033600, Spipo23G0034000, Spipo23G0034100, Spipo23G0034400, Spipo23G0034900, Spipo23G0035200,
Spipo23G0035400, Spipo23G0035600, Spipo23G0035800, Spipo23G0036000, Spipo23G0036200, Spipo23G0036700, Spipo23G0037000, Spipo23G0037300, Spipo23G0037800, Spipo23G0038400, Spipo23G0038500, Spipo23G0039000, Spipo23G0039400, Spipo23G0039600, Spipo23G0039800, Spipo23G0040700, Spipo23G0041000, Spipo23G0042000, Spipo23G0042100, Spipo23G0042300, Spipo23G0042500, Spipo23G0043900, Spipo23G0044200, Spipo23G0044400, Spipo24G0000100,
Spipo24G0000300, Spipo24G0000400, Spipo24G0000600, Spipo24G0000800, Spipo24G0000900, Spipo24G0001200, Spipo24G0001300, Spipo24G0001500, Spipo24G0001600, Spipo24G0002500, Spipo24G0002800, Spipo24G0003000, Spipo24G0004800, Spipo24G0004900, Spipo24G0005200, Spipo24G0005300, Spipo24G0005700, Spipo24G0005900, Spipo24G0006100, Spipo24G0006200, Spipo24G0006500, Spipo24G0006600, Spipo24G0007600, Spipo24G0007700, Spipo24G0008400,
Spipo24G0009200, Spipo24G0009600, Spipo24G0010200, Spipo24G0010900, Spipo24G0011200, Spipo24G0011800, Spipo24G0012700, Spipo24G0013000, Spipo24G0013100, Spipo24G0015100, Spipo24G0016500, Spipo24G0017800, Spipo24G0018000, Spipo24G0018400, Spipo24G0019600, Spipo24G0020000, Spipo24G0020500, Spipo24G0021100, Spipo24G0022300, Spipo24G0023900, Spipo24G0024300, Spipo24G0024600, Spipo24G0025000, Spipo24G0025300, Spipo24G0025400,
Spipo24G0025900, Spipo24G0027300, Spipo24G0027400, Spipo24G0027600, Spipo24G0027900, Spipo24G0028000, Spipo24G0029600, Spipo24G0030200, Spipo24G0030300, Spipo24G0030900, Spipo24G0031200, Spipo24G0031700, Spipo24G0032000, Spipo24G0032100, Spipo25G0000300, Spipo25G0000400, Spipo25G0000800, Spipo25G0001100, Spipo25G0001200, Spipo25G0001400, Spipo25G0001700, Spipo25G0003500, Spipo25G0004800, Spipo25G0005300, Spipo25G0005400,
Spipo25G0005500, Spipo25G0006200, Spipo25G0006300, Spipo25G0006500, Spipo25G0007400, Spipo25G0009100, Spipo25G0009200, Spipo25G0009700, Spipo25G0010800, Spipo25G0011000, Spipo25G0011300, Spipo25G0011800, Spipo25G0013500, Spipo25G0014400, Spipo25G0014600, Spipo25G0014700, Spipo25G0015800, Spipo25G0016700, Spipo25G0017000, Spipo25G0017100, Spipo25G0017700, Spipo25G0018400, Spipo26G0000600, Spipo26G0003900, Spipo26G0004100,
Spipo26G0005000, Spipo26G0005100, Spipo26G0007000, Spipo26G0007300, Spipo26G0007800, Spipo26G0008100, Spipo26G0008500, Spipo26G0009800, Spipo26G0010700, Spipo26G0011700, Spipo26G0011800, Spipo26G0012200, Spipo26G0012300, Spipo26G0014100, Spipo26G0014400, Spipo26G0015600, Spipo26G0015700, Spipo26G0015900, Spipo26G0016500, Spipo26G0016900, Spipo26G0017300, Spipo26G0017400, Spipo26G0019900, Spipo26G0021800, Spipo26G0022800,
Spipo26G0023000, Spipo26G0023100, Spipo26G0023200, Spipo26G0023700, Spipo26G0024100, Spipo26G0024300, Spipo26G0024700, Spipo26G0025300, Spipo26G0025400, Spipo26G0025600, Spipo26G0026300, Spipo26G0026600, Spipo26G0028000, Spipo26G0028700, Spipo26G0028800, Spipo26G0028900, Spipo26G0030000, Spipo27G0003200, Spipo27G0003800, Spipo27G0004100, Spipo27G0004200, Spipo27G0004400, Spipo27G0007600, Spipo27G0007800, Spipo27G0008000,
Spipo27G0008400, Spipo27G0008700, Spipo27G0009100, Spipo27G0009200, Spipo27G0009400, Spipo27G0009500, Spipo27G0009800, Spipo27G0010000, Spipo27G0010300, Spipo27G0012400, Spipo27G0012700, Spipo27G0013300, Spipo27G0013700, Spipo27G0014200, Spipo27G0014700, Spipo27G0014800, Spipo27G0015000, Spipo27G0015100, Spipo27G0015600, Spipo27G0015700, Spipo27G0015900, Spipo27G0016600, Spipo27G0017200, Spipo27G0017400, Spipo27G0017500,
Spipo27G0017600, Spipo27G0017900, Spipo27G0018200, Spipo27G0019400, Spipo27G0019500, Spipo27G0019600, Spipo27G0020000, Spipo27G0020200, Spipo27G0020800, Spipo27G0020900, Spipo27G0021500, Spipo28G0000900, Spipo28G0001100, Spipo28G0001200, Spipo28G0001600, Spipo28G0001900, Spipo28G0003000, Spipo28G0003500, Spipo28G0004600, Spipo28G0005800, Spipo28G0005900, Spipo28G0006400, Spipo28G0007700, Spipo28G0007800, Spipo28G0008300,
Spipo28G0008700, Spipo28G0008800, Spipo28G0009700, Spipo28G0009800, Spipo28G0010400, Spipo28G0010900, Spipo28G0011100, Spipo28G0011400, Spipo28G0012200, Spipo28G0012300, Spipo28G0012500, Spipo28G0012600, Spipo28G0013100, Spipo28G0013200, Spipo28G0014000, Spipo28G0014100, Spipo28G0014200, Spipo28G0014300, Spipo28G0014400, Spipo28G0014600, Spipo28G0014700, Spipo28G0014800, Spipo28G0014900, Spipo28G0015000, Spipo28G0016900,
Spipo28G0017600, Spipo28G0017700, Spipo28G0017900, Spipo28G0018400, Spipo28G0018600, Spipo28G0018700, Spipo28G0018900, Spipo28G0019700, Spipo28G0020000, Spipo28G0020300, Spipo28G0020600, Spipo28G0021700, Spipo28G0023100, Spipo28G0023200, Spipo28G0024300, Spipo28G0024800, Spipo28G0025000, Spipo28G0025100, Spipo28G0025400, Spipo29G0000100, Spipo29G0000300, Spipo29G0001800, Spipo29G0003200, Spipo29G0003300, Spipo29G0003400,
Spipo29G0003600, Spipo29G0003700, Spipo29G0003800, Spipo29G0004500, Spipo29G0004700, Spipo29G0004900, Spipo29G0005100, Spipo29G0005200, Spipo29G0007700, Spipo29G0008000, Spipo29G0008900, Spipo29G0009700, Spipo29G0010000, Spipo29G0010500, Spipo29G0010900, Spipo29G0011000, Spipo29G0012100, Spipo29G0012800, Spipo29G0013000, Spipo29G0014100, Spipo29G0014400, Spipo29G0015000, Spipo29G0015200, Spipo29G0015700, Spipo29G0015900,
Spipo29G0016500, Spipo29G0017500, Spipo29G0018200, Spipo29G0019300, Spipo29G0019500, Spipo29G0019600, Spipo29G0019800, Spipo29G0019900, Spipo29G0020000, Spipo29G0020500, Spipo29G0020800, Spipo29G0021500, Spipo29G0022500, Spipo29G0022600, Spipo29G0023500, Spipo29G0023900, Spipo29G0024000, Spipo29G0024200, Spipo29G0024300, Spipo29G0024900, Spipo29G0025200, Spipo29G0025400, Spipo29G0025600, Spipo29G0025700, Spipo29G0026200,
Spipo29G0027000, Spipo29G0027100, Spipo29G0028900, Spipo2G0001000, Spipo2G0001300, Spipo2G0001400, Spipo2G0002000, Spipo2G0002100, Spipo2G0002200, Spipo2G0003100, Spipo2G0003200, Spipo2G0003800, Spipo2G0004600, Spipo2G0005000, Spipo2G0005100, Spipo2G0005200, Spipo2G0005300, Spipo2G0005400, Spipo2G0008300, Spipo2G0010900, Spipo2G0011000, Spipo2G0011100, Spipo2G0011400, Spipo2G0011500, Spipo2G0011800,
Spipo2G0012000, Spipo2G0013100, Spipo2G0017300, Spipo2G0017400, Spipo2G0018200, Spipo2G0018700, Spipo2G0019700, Spipo2G0020100, Spipo2G0020800, Spipo2G0020900, Spipo2G0021400, Spipo2G0021800, Spipo2G0022900, Spipo2G0023000, Spipo2G0023200, Spipo2G0024300, Spipo2G0025000, Spipo2G0025400, Spipo2G0025600, Spipo2G0029100, Spipo2G0029200, Spipo2G0029300, Spipo2G0029500, Spipo2G0030700, Spipo2G0030800,
Spipo2G0030900, Spipo2G0031400, Spipo2G0031700, Spipo2G0032300, Spipo2G0032400, Spipo2G0033000, Spipo2G0034800, Spipo2G0034900, Spipo2G0035100, Spipo2G0035500, Spipo2G0035800, Spipo2G0036300, Spipo2G0037000, Spipo2G0037200, Spipo2G0037600, Spipo2G0038300, Spipo2G0038800, Spipo2G0038900, Spipo2G0039100, Spipo2G0039400, Spipo2G0039800, Spipo2G0040100, Spipo2G0040500, Spipo2G0040600, Spipo2G0041700,
Spipo2G0042400, Spipo2G0042900, Spipo2G0043000, Spipo2G0043500, Spipo2G0044200, Spipo2G0044600, Spipo2G0044800, Spipo2G0044900, Spipo2G0045000, Spipo2G0045200, Spipo2G0045500, Spipo2G0045700, Spipo2G0045900, Spipo2G0046400, Spipo2G0046600, Spipo2G0047000, Spipo2G0047100, Spipo2G0047500, Spipo2G0047800, Spipo2G0048000, Spipo2G0048100, Spipo2G0048600, Spipo2G0048700, Spipo2G0049000, Spipo2G0049100,
Spipo2G0049400, Spipo2G0049900, Spipo2G0050000, Spipo2G0050100, Spipo2G0050200, Spipo2G0050600, Spipo2G0050900, Spipo2G0051200, Spipo2G0055600, Spipo2G0055800, Spipo2G0057500, Spipo2G0057600, Spipo2G0057700, Spipo2G0058400, Spipo2G0058500, Spipo2G0058900, Spipo2G0059500, Spipo2G0060200, Spipo2G0060400, Spipo2G0060700, Spipo2G0061600, Spipo2G0061700, Spipo2G0062500, Spipo2G0062900, Spipo2G0063100,
Spipo2G0063200, Spipo2G0063900, Spipo2G0064600, Spipo2G0064700, Spipo2G0065000, Spipo2G0066100, Spipo2G0066300, Spipo2G0067000, Spipo2G0067100, Spipo2G0067700, Spipo2G0068000, Spipo2G0069300, Spipo2G0069900, Spipo2G0070500, Spipo2G0072100, Spipo2G0072300, Spipo2G0073300, Spipo2G0074600, Spipo2G0075600, Spipo2G0075700, Spipo2G0075900, Spipo2G0076200, Spipo2G0076800, Spipo2G0076900, Spipo2G0077000,
Spipo2G0077500, Spipo2G0078000, Spipo2G0078900, Spipo2G0079500, Spipo2G0079600, Spipo2G0080000, Spipo2G0080100, Spipo2G0082300, Spipo2G0082800, Spipo2G0082900, Spipo2G0083500, Spipo2G0084400, Spipo2G0084600, Spipo2G0085300, Spipo2G0085900, Spipo2G0086600, Spipo2G0086900, Spipo2G0087500, Spipo2G0090700, Spipo2G0090800, Spipo2G0091800, Spipo2G0092100, Spipo2G0092300, Spipo2G0092700, Spipo2G0092900
